Siroheme biosynthesis in Cladophialophora yegresii CBS 114405

Class: Porphyrin-containing compound metabolism. Proteins placed by automatic annotation (unreviewed entries).

Sub-pathway: sirohydrochlorin from precorrin-2
Step 1 of 1: precorrin-2 dehydrogenase (EC 1.3.1.76). Genes: A1O7_09420 (W9VF34)
  precorrin-2 + NAD(+) = sirohydrochlorin + NADH + 2 H(+) [RHEA:15613]
